phosphatidylethanolamine biosynthesis II in Schizocladia ischiensis
Subsystem of phaeogem Schizocladia ischiensis, a genome-scale metabolic model of Schizocladia ischiensis. It holds 3 reactions and 11 genes.

1. ATP:ethanolamine O-phosphotransferase
   ethanolamine + ATP => H+ + O-phosphoethanolamine + ADP  (cytosol)
   Genes: (S_ischiensis_contig1_540_1) or (S_ischiensis_contig7_18294_1) or (S_ischiensis_contig6_16474_1) or (S_ischiensis_contig1_826_1) or (S_ischiensis_contig35_10794_1)

2. CTP:ethanolamine-phosphate cytidylyltransferase
   H+ + O-phosphoethanolamine + CTP => CDP-ethanolamine + diphosphate  (cytosol)
   Genes: S_ischiensis_contig34_10773_1

3. CDP-ethanolamine:1,2-diacyl-sn-glycerol ethanolaminephosphotransferase
   a 1,2-diacyl-sn-glycerol + CDP-ethanolamine => a phosphatidylethanolamine + CMP + H+  (cytosol)
   Genes: (S_ischiensis_contig2_5423_1 and S_ischiensis_contig2_5422_1) or (S_ischiensis_contig46_13395_1 and S_ischiensis_contig46_13397_1) or (S_ischiensis_contig8_19696_1) or (S_ischiensis_contig46_13397_1 and S_ischiensis_contig46_13395_1 and S_ischiensis_contig2_5423_1 and S_ischiensis_contig2_5422_1) or (S_ischiensis_contig46_13395_1)